Organism: Arcobacter arenosus. Proteins placed by automatic annotation (unreviewed entries).

Sub-pathway: GMP from XMP (L-Gln route)
Step 1 of 1: GMP synthase (glutamine-hydrolyzing) (EC 6.3.5.2). Genes: guaA (FDK22_09820, A0A5R8XZY7)
  XMP + L-glutamine + ATP + H2O = GMP + L-glutamate + AMP + diphosphate + 2 H(+) [RHEA:11680]

Pathway: GMP biosynthesis (purine metabolism) in Arcobacter arenosus.
